Biotin biosynthesis in Haemophilus influenzae 477

Genome GCF_000931575.1 (Gammaproteobacteria); 6 of 8 orthologous groups present.

- UbiE, Ubiquinone/menaquinone biosynthesis C-methylase UbiE/MenG (COG2226): NTHI477_RS00530 (WP_011272543.1, 260 aa)
- BioF, 7-keto-8-aminopelargonate synthetase (COG0156; EC 2.3.1.47): NTHI477_RS00520 (WP_011272541.1, 379 aa)
  6-carboxyhexanoyl-[ACP] + L-alanine + H(+) = (8S)-8-amino-7-oxononanoate + holo-[ACP] + CO2
- BioA, Adenosylmethionine-8-amino-7-oxononanoate aminotransferase (COG0161; EC 2.6.1.62): NTHI477_RS00515 (WP_038441465.1, 429 aa)
  (8S)-8-amino-7-oxononanoate + S-adenosyl-L-methionine = S-adenosyl-4-methylsulfanyl-2-oxobutanoate + (7R,8S)-7,8-diammoniononanoate
- BioD, Dethiobiotin synthetase (COG0132; EC 6.3.3.3): NTHI477_RS00535 (WP_038441295.1, 213 aa), NTHI477_RS00990 (WP_005652748.1, 242 aa)
  (7R,8S)-7,8-diammoniononanoate + CO2 + ATP = (4R,5S)-dethiobiotin + ADP + phosphate + 3 H(+)
- BioB, Biotin synthase (COG0502; EC 2.8.1.6): NTHI477_RS03435 (WP_044330706.1, 333 aa)
  (4R,5S)-dethiobiotin + (sulfur carrier)-SH + 2 reduced [2Fe-2S]-[ferredoxin] + 2 S-adenosyl-L-methionine = (sulfur carrier)-H + biotin + 2 5'-deoxyadenosine + 2 L-methionine + 2 oxidized [2Fe-2S]-[ferredoxin]
- BirA2, Biotin-protein ligase (COG0340; EC 6.3.4.15): NTHI477_RS06240 (WP_042593485.1, 301 aa)
  biotin + L-lysyl-[protein] + ATP = N(6)-biotinyl-L-lysyl-[protein] + AMP + diphosphate + H(+)
Not found in this genome: CypX (COG2124), BioW (COG1424)
